Organism: Tritonibacter horizontis. Proteins placed by automatic annotation (unreviewed entries).

Sub-pathway: L-ornithine and urea from L-arginine
Step 1 of 1: arginase (EC 3.5.3.1). Genes: arcA (TRIHO_42880, A0A132BSE1)
  L-arginine + H2O = urea + L-ornithine [RHEA:20569]

Pathway: urea cycle (nitrogen metabolism) in Tritonibacter horizontis.
